Inositol phosphate metabolism in Anaerobiospirillum succiniciproducens DSM 640001
Subsystem of AGORA2 Anaerobiospirillum succiniciproducens DSM 640001, a genome-scale metabolic model of Anaerobiospirillum succiniciproducens DSM 640001, version 2.01. It holds 3 reactions and 1 gene.

1. Myo-Inositol 1-Phosphatase, EC 3.1.3.25
   H2O + 1D-myo-inositol 1-phosphate(2-) => myo-inositol + phosphate  (cytosol)
   Genes: g.207031.CDS.1250
   Rhea 27673; KEGG R01185; MetaNetX MNXR101570

2. Myo-Inositol 3-Phosphatase, EC 3.1.3.25
   H2O + 1D-myo-inositol 3-phosphate(2-) => myo-inositol + phosphate  (cytosol)
   Genes: g.207031.CDS.1250
   Rhea 30742; KEGG R01187; MetaNetX MNXR101574

3. Myo-Inositol 4-Phosphatase, EC 3.1.3.25
   H2O + 1D-myo-inositol 4-phosphate(2-) => myo-inositol + phosphate  (cytosol)
   Genes: g.207031.CDS.1250
   Rhea 30738; KEGG R01186; MetaNetX MNXR101579